Organism: Leptospira biflexa strain Patoc 1 Ames, genome GCF_000017605.1 (Spirochaetota); 1 of 26 orthologous groups of one pathway present.

- PsbV, Photosystem II cytochrome c550, PsbV (COG5738): LBF_RS15660 (WP_012390113.1, 291 aa)
Not found in this genome: PsbA (COG5716), PsbB (COG5717), PsbC (COG5718), PsbD (COG5719), PsbE (COG5720), PsbF (COG5721), PsbH (COG5722), PsbI (COG5723), PsbJ (COG5724), PsbK (COG5725), PsbL (COG5726), PsbM (COG5727), PsbN (COG5728), PsbO (COG5729), PsbP (COG5730), PsbT (COG5731), PsbW (COG5732), PsbX (COG5733), PsbY (COG5734), PsbZ (COG5735), Psb27 (COG5736), PsbU (COG5737), PsbQ (COG5739), THF1 (COG5740), Ycf12 (COG5741)

Pathway or system: Photosystem II.
